Vitamin B6 metabolism - Thalassospira xiamenensis
KEGG pathway txi00750
Organism: Thalassospira xiamenensis (Prokaryotes > Bacteria > Alphaproteobacteria > Thalassospira)
Derived from the reference map by orthology, which does not show that the pathway is active here.
Class: Metabolism > Metabolism of cofactors and vitamins

## Pyridoxal phosphate biosynthesis, erythrose-4P => pyridoxal-P (module M00124, partly present)
1) D-Erythrose 4-phosphate <=> 4-Phospho-D-erythronate. Reaction R01825. No gene is listed for this step.
2) 4-Phospho-D-erythronate <=> 2-Oxo-3-hydroxy-4-phosphobutanoate. Reaction R04210. No gene is listed for this step.
3) 2-Oxo-3-hydroxy-4-phosphobutanoate <=> O-Phospho-4-hydroxy-L-threonine. O-Phospho-4-hydroxy-L-threonine + 2-Oxoglutarate <=> 2-Oxo-3-hydroxy-4-phosphobutanoate + L-Glutamate (R05085, EC 2.6.1.52). Catalysed by phosphoserine aminotransferase: TH3_08605.
4) O-Phospho-4-hydroxy-L-threonine => 2-Amino-3-oxo-4-phosphonooxybutyrate. O-Phospho-4-hydroxy-L-threonine + NAD+ <=> 2-Amino-3-oxo-4-phosphonooxybutyrate + NADH + H+ (R05681, EC 1.1.1.262). Catalysed by 4-hydroxythreonine-4-phosphate dehydrogenase: pdxA (TH3_12260).
5) 2-Amino-3-oxo-4-phosphonooxybutyrate => 3-Amino-2-oxopropyl phosphate. 2-Amino-3-oxo-4-phosphonooxybutyrate <=> 3-Amino-2-oxopropyl phosphate + CO2 (R07406, EC 1.1.1.262). Catalysed by 4-hydroxythreonine-4-phosphate dehydrogenase: pdxA.
6) 3-Amino-2-oxopropyl phosphate => Pyridoxine phosphate. 3-Amino-2-oxopropyl phosphate + 1-Deoxy-D-xylulose 5-phosphate <=> Pyridoxine phosphate + Orthophosphate + 2 H2O (R05838, EC 2.6.99.2). Catalysed by pyridoxine 5-phosphate synthase: TH3_10210.
7) Pyridoxine phosphate => Pyridoxal phosphate. Pyridoxine phosphate + Oxygen <=> Hydrogen peroxide + Pyridoxal phosphate (R00278, EC 1.4.3.5). Catalysed by pyridoxamine 5'-phosphate oxidase: TH3_06745.

## Further reactions
- O-Phospho-4-hydroxy-L-threonine => 4-Hydroxy-L-threonine. O-Phospho-4-hydroxy-L-threonine + H2O <=> 4-Hydroxy-L-threonine + Orthophosphate (R05086, EC 4.2.3.1). Catalysed by threonine synthase: TH3_17455.
- Pyridoxine <=> Pyridoxal. Pyridoxine + Oxygen <=> Pyridoxal + Hydrogen peroxide (R01711, EC 1.4.3.5). Catalysed by pyridoxamine 5'-phosphate oxidase: TH3_06745.
- Pyridoxamine phosphate => Pyridoxal phosphate. Pyridoxamine phosphate + H2O + Oxygen <=> Pyridoxal phosphate + Ammonia + Hydrogen peroxide (R00277, EC 1.4.3.5). Catalysed by pyridoxamine 5'-phosphate oxidase: TH3_06745.
- Pyridoxamine <=> Pyridoxal. Pyridoxamine + H2O + Oxygen <=> Pyridoxal + Ammonia + Hydrogen peroxide (R01710, EC 1.4.3.5). Catalysed by pyridoxamine 5'-phosphate oxidase: TH3_06745.
